# Folate biosynthesis - Oxyplasma meridianum
KEGG pathway omr00790
Organism: Oxyplasma meridianum (Prokaryotes > Archaea > Thermoplasmatota > Oxyplasma)
Derived from the reference map by orthology, which does not show that the pathway is active here.
Only part of this genome's gene assignments is listed here.
Class: Metabolism > Metabolism of cofactors and vitamins

[Reactions]
- 6-(Hydroxymethyl)-7,8-dihydropterin => Dihydropteroate. 6-(Hydroxymethyl)-7,8-dihydropterin + 4-Aminobenzoate <=> Dihydropteroate + H2O (R03066, EC 2.5.1.15). Catalysed by dihydropteroate synthase: folP (OXIME_001367).
- 6-Hydroxymethyl-7,8-dihydropterin diphosphate => Dihydropteroate. 6-Hydroxymethyl-7,8-dihydropterin diphosphate + 4-Aminobenzoate <=> Diphosphate + Dihydropteroate (R03067, EC 2.5.1.15). Catalysed by dihydropteroate synthase: folP.
- GTP => 2,5-Diamino-6-(5-phospho-D-ribosylamino)pyrimidin-4(3H)-one. GTP + 4 H2O <=> Formate + 2,5-Diamino-6-(5-phospho-D-ribosylamino)pyrimidin-4(3H)-one + 2 Orthophosphate (R00425, EC 3.5.4.25). Catalysed by GTP cyclohydrolase II: ribA (OXIME_000835).
- 7-Carboxy-7-carbaguanine => 7-Cyano-7-carbaguanine. 2 ATP + Ammonia + 7-Carboxy-7-carbaguanine <=> 2 AMP + 2 Diphosphate + 7-Cyano-7-carbaguanine (R09978, EC 6.3.4.20). Catalysed by 7-cyano-7-deazaguanine synthase: queC (OXIME_001135).
- GTP => (8S)-3',8-Cyclo-7,8-dihydroguanosine 5'-triphosphate. GTP + S-Adenosyl-L-methionine + Reduced acceptor <=> (8S)-3',8-Cyclo-7,8-dihydroguanosine 5'-triphosphate + 5'-Deoxyadenosine + L-Methionine + Acceptor (R09394, EC 4.1.99.22). Catalysed by GTP 3',8-cyclase: moaA (OXIME_000072).
- (8S)-3',8-Cyclo-7,8-dihydroguanosine 5'-triphosphate => Precursor Z. (8S)-3',8-Cyclo-7,8-dihydroguanosine 5'-triphosphate + H2O <=> Precursor Z + Diphosphate (R11372, EC 4.6.1.17). Catalysed by cyclic pyranopterin monophosphate synthase: moaC (OXIME_000074).
- Molybdopterin => Adenylated molybdopterin. ATP + Molybdopterin <=> Diphosphate + Adenylated molybdopterin (R09726, EC 2.7.7.75). Catalysed by molybdopterin adenylyltransferase: OXIME_000075.
- GTP => 7,8-Dihydroneopterin 2',3'-cyclic phosphate. GTP + H2O <=> 7,8-Dihydroneopterin 2',3'-cyclic phosphate + Formate + Diphosphate (R10348, EC 3.5.4.39). Catalysed by GTP cyclohydrolase IV: mptA (OXIME_000929).
